UMP biosynthesis via de novo pathway in Weissella thailandensis

Class: Pyrimidine metabolism. Proteins placed by automatic annotation (unreviewed entries).

Sub-pathway: (S)-dihydroorotate from bicarbonate
Step 1 of 3: carbamoyl-phosphate synthase (glutamine-hydrolyzing) (EC 6.3.5.5); glutaminase (EC 3.5.1.2). Genes: carA (FOL01_0591, A0A1L6RAE5), carA (FOL01_1685, A0A1L6RD95)
  hydrogencarbonate + L-glutamine + 2 ATP + H2O = carbamoyl phosphate + L-glutamate + 2 ADP + phosphate + 2 H(+) [RHEA:18633]
  L-glutamine + H2O = L-glutamate + NH4(+) [RHEA:15889]
Step 1 of 3: carbamoyl-phosphate synthase (glutamine-hydrolyzing) (EC 6.3.5.5); carbamoyl-phosphate synthase (ammonia) (EC 6.3.4.16). Genes: carB (FOL01_1684, A0A1L6RDC2)
  hydrogencarbonate + L-glutamine + 2 ATP + H2O = carbamoyl phosphate + L-glutamate + 2 ADP + phosphate + 2 H(+) [RHEA:18633]
  hydrogencarbonate + NH4(+) + 2 ATP = carbamoyl phosphate + 2 ADP + phosphate + 2 H(+) [RHEA:18029]
Step 2 of 3: aspartate carbamoyltransferase (EC 2.1.3.2). Genes: pyrB (FOL01_1687, A0A1L6RDE8)
  carbamoyl phosphate + L-aspartate = N-carbamoyl-L-aspartate + phosphate + H(+) [RHEA:20013]
Step 3 of 3: dihydroorotase (EC 3.5.2.3). Genes: pyrC (FOL01_1686, A0A1L6RDD1)
  (S)-dihydroorotate + H2O = N-carbamoyl-L-aspartate + H(+) [RHEA:24296]

Sub-pathway: UMP from orotate
Step 1 of 2: orotate phosphoribosyltransferase (EC 2.4.2.10). Genes: pyrE (FOL01_1681, A0A1L6RDI5)
  orotidine 5'-phosphate + diphosphate = orotate + 5-phospho-alpha-D-ribose 1-diphosphate [RHEA:10380]
Step 2 of 2: orotidine-5'-phosphate decarboxylase (EC 4.1.1.23). Genes: pyrF (FOL01_1682, A0A1L6RDC6)
  orotidine 5'-phosphate + H(+) = UMP + CO2 [RHEA:11596]

Not placed at a step:
Member. Genes: pyrD (FOL01_1683, A0A1L6RDL1)
  (S)-dihydroorotate + A = orotate + AH2 [RHEA:18073]
